Dimethylallyl diphosphate biosynthesis in Saccharibacillus brassicae

Class: Isoprenoid biosynthesis. Proteins placed by automatic annotation (unreviewed entries).

Sub-pathway: dimethylallyl diphosphate from (2E)-4-hydroxy-3-methylbutenyl diphosphate
Step 1 of 1: 4-hydroxy-3-methylbut-2-enyl diphosphate reductase (EC 1.17.7.4). Genes: ispH (FFV09_17755, A0A4Y6V1M4)
  isopentenyl diphosphate + 2 oxidized [2Fe-2S]-[ferredoxin] + H2O = (2E)-4-hydroxy-3-methylbut-2-enyl diphosphate + 2 reduced [2Fe-2S]-[ferredoxin] + 2 H(+) [RHEA:24488]
  dimethylallyl diphosphate + 2 oxidized [2Fe-2S]-[ferredoxin] + H2O = (2E)-4-hydroxy-3-methylbut-2-enyl diphosphate + 2 reduced [2Fe-2S]-[ferredoxin] + 2 H(+) [RHEA:24825]
